MapMan bin: Protein homeostasis > ubiquitin-proteasome system > ubiquitin-fold protein conjugation > RUB/NEDD8 conjugation (neddylation) > RUB ligase E3 activities > RUB ligase E3 protein (RBX1)
Species: Secale cereale
Database: MapMan bin assignment (PLAZA 5.0)
Identifier: 19.2.2.3.4.1
Parent bin: Protein homeostasis > ubiquitin-proteasome system > ubiquitin-fold protein conjugation > RUB/NEDD8 conjugation (neddylation) > RUB ligase E3 activities

Genes assigned to this bin (1):
- GWHGASIY012475
